Vesicle trafficking > Golgi-ER retrograde trafficking > vesicle tethering > DSL1 tethering complex > component MIP3
Sequoiadendron giganteum, MapMan bin assignment (PLAZA 5.0)

Identifier: 22.2.3.2.4
Parent bin: Vesicle trafficking > Golgi-ER retrograde trafficking > vesicle tethering > DSL1 tethering complex

Genes assigned to this bin (1):
- SEGI_27047
